Organism: Beta vulgaris subsp. vulgaris
Source: MapMan bin assignment (MapMan store resource 534)

Genes assigned to this bin (3):
- bv1_000230_ykom
- bv1_001250_azqs
- bv6_155410_icyz

MapMan bin: Cell wall organisation > pectin > modification and degradation > pectin-dependent cell adhesion > fucosyl transferase (ESMD)
Identifier: 21.3.5.5.3
Parent bin: Cell wall organisation > pectin > modification and degradation > pectin-dependent cell adhesion
